A KEGG organism pathway
Organism: Photinus pyralis (common eastern firefly) (Eukaryotes > Animals > Insects > Coleoptera)
Projected from a reference pathway through KEGG orthologs, so not all of it need apply to this organism.

Interactions and regulation (reference wiring, genes placed by orthology)
babo phosphorylates Smox.
The complex of EndoB/116165409 [SH3GL]/116165846 [SH3GL] + Cbl binds Egfr group (Egfr, 116165339 [FGFR3], 116167637 [IGF1R], 116182847 [IGF1R]).
The complex of lqf + Eps-15 binds Egfr group.
Cbl group (Cbl, Nedd4, elgi, Smurf, Su(dx), 116168474 [TRAF6], 116181859 [TRAF6]) ubiquitinates Egfr group.
Vps45 binds 116164829 [RBSN]/116164894 [RBSN].
116164829 [RBSN]/116164894 [RBSN] binds Past1/116171288 [EHD1].
Past1/116171288 [EHD1] binds Rip11.
Rip11 binds 116163605 [RAB11A]/116164115 [RAB11A].
Vps60 binds Vps4/116159227 [VPS4].
Vps4/116159227 [VPS4] binds 116159910 [VTA1]/116172348 [VTA1]/116172370 [VTA1].
116182972 [CHMP7] binds 116169548 [CHMP4A_B]/116182760 [CHMP4A_B].
116169548 [CHMP4A_B]/116182760 [CHMP4A_B] binds 116163603 [PDCD6IP]/116165641 [PDCD6IP].
Chmp1 binds the complex of Vps4/116159227 [VPS4] + 116159910 [VTA1]/116172348 [VTA1]/116172370 [VTA1] and Vps2/CHMP2B.
Hrs binds Stam.
Mvb12 binds 116163603 [PDCD6IP]/116165641 [PDCD6IP].

Genes
PIP4K (116161193): phosphatidylinositol 5-phosphate 4-kinase type-2 alpha isoform X1 [K00889; EC 2.7.1.68]
116173236: phosphatidylinositol 4-phosphate 5-kinase type-1 alpha-like isoform X1 [K00889; EC 2.7.1.68]
Gprk1 (116179800): beta-adrenergic-receptor kinase [K00910; EC 2.7.11.15]
116167970: phospholipase D2-like [K01115; EC 3.1.4.4]
116168092: phospholipase D2-like [K01115; EC 3.1.4.4]
116161788: dynamin isoform X1 [K01528; EC 3.6.5.5]
116168474: TNF receptor-associated factor 6-like [K03175; EC 2.3.2.27]
116181859: TNF receptor-associated factor 6-like [K03175; EC 2.3.2.27]
116164532: LOW QUALITY PROTEIN: heat shock 70 kDa protein cognate 4-like [K03283]
116167716: heat shock protein 70 A1-like [K03283]
116167717: heat shock protein 70 A1-like [K03283]
116167824: heat shock protein 70 A1-like [K03283]
116167825: heat shock protein 70 A1-like [K03283]
116173142: heat shock 70 kDa protein 1-like [K03283]
116173647: heat shock 70 kDa protein-like [K03283]
116173648: heat shock 70 kDa protein-like [K03283]
116174056: heat shock 70 kDa protein-like isoform X1 [K03283]
116174089: heat shock 70 kDa protein-like [K03283]
116174881: heat shock 70 kDa protein-like [K03283]
116174891: heat shock 70 kDa protein-like [K03283]
116178535: heat shock protein 68-like [K03283]
116181722: heat shock protein 70 B2-like [K03283]
baz (116175402): partitioning defective 3 homolog isoform X1 [K04237]
Egfr (116173497): epidermal growth factor receptor [K04361; EC 2.7.10.1]
Cdc42 (116171191): cdc42 homolog [K04393]
116171525: cdc42 homolog isoform X1 [K04393]
116164577: phosrestin-1-like [K04439]
krz (116165463): LOW QUALITY PROTEIN: beta-arrestin-1 [K04439]
Rho1 (116158907): ras-like GTP-binding protein Rho1 [K04513]
Chc (116161733): LOW QUALITY PROTEIN: clathrin heavy chain [K04646]
babo (116174428): TGF-beta receptor type-1 isoform X1 [K04674; EC 2.7.11.30]
Smurf (116177919): E3 ubiquitin-protein ligase SMURF2 isoform X1 [K04678; EC 2.3.2.26]
Sara (116181730): zinc finger FYVE domain-containing protein 9 [K04679]
Stam (116170287): signal transducing adapter molecule 1 [K04705]
Cbl (116163344): E3 ubiquitin-protein ligase CBL [K04707; EC 2.3.2.27]
116167637: insulin-like receptor [K05087; EC 2.7.10.1]
116182847: insulin-like peptide receptor [K05087; EC 2.7.10.1]
116165339: fibroblast growth factor receptor 3 [K05094; EC 2.7.10.1]
Su(dx) (116172734): E3 ubiquitin-protein ligase Su(dx) [K05633; EC 2.3.2.26]
Src64B (116173214): tyrosine-protein kinase Src64B [K05704; EC 2.7.10.2]
Arpc5 (116171478): actin-related protein 2/3 complex subunit 5-C [K05754]
Arpc4 (116161599): actin-related protein 2/3 complex subunit 4 [K05755]
Arpc3A (116161237): actin-related protein 2/3 complex subunit 3 [K05756]
Arpc1 (116180855): actin-related protein 2/3 complex subunit 1A-B [K05757]
Arpc2 (116177915): probable actin-related protein 2/3 complex subunit 2 [K05758]
aPKC (116178907): atypical protein kinase C iota type [K06069; EC 2.7.11.13]
par-6 (116159833): partitioning defective protein 6 [K06093]
116177177: ras-related protein Rab-35-like [K07876]
116177214: ras-related protein Rab-35-like [K07876]
Rab5 (116171384): ras-related protein Rab-5B [K07888]
Rab7 (116161032): ras-related protein Rab-7a [K07897; EC 3.6.5.2]
116160541: ras-related protein Rab-8A-like isoform X1 [K07901]
116171340: ras-related protein Rab-8A-like isoform X1 [K07901]
Rab10 (116174289): ras-related protein Rab-10 [K07903]
116163605: ras-related protein Rab-11A-like [K07904]
116164115: ras-related protein Rab-11A-like [K07904]
Arf79F (116177353): ADP-ribosylation factor 1 [K07937]
116177791: ADP-ribosylation factor 1-like [K07937]
Arf102F (116165316): ADP-ribosylation factor 2 [K07939]
116165984: ADP-ribosylation factor 1-like isoform X1 [K07939]
Arf51F (116171952): ADP-ribosylation factor 6 [K07941]
Gprk2 (116176350): G protein-coupled receptor kinase [K08291; EC 2.7.11.16]
cpa (116174463): F-actin-capping protein subunit alpha [K10364]
116178373: F-actin-capping protein subunit beta-like [K10365]
116179373: F-actin-capping protein subunit beta-like [K10365]
116179861: F-actin-capping protein subunit beta-like [K10365]
Khc (116175533): kinesin heavy chain isoform X1 [K10396; EC 5.6.1.3]
Nedd4 (116159270): E3 ubiquitin-protein ligase Nedd-4 isoform X1 [K10591; EC 2.3.2.26]
116165409: endophilin-A-like isoform X1 [K11247]
116165846: endophilin-A-like isoform X1 [K11247]
EndoB (116171400): endophilin-B1 isoform X1 [K11248]
AP-2alpha (116165416): AP-2 complex subunit alpha [K11824]
AP-2mu (116176700): AP-2 complex subunit mu [K11826]
116166059: ubiquitin carboxyl-terminal hydrolase 8-like [K11839; EC 3.4.19.12]
116164715: STAM-binding protein [K11866; EC 3.4.19.12]
elgi (116182267): E3 ubiquitin-protein ligase NRDP1 isoform X1 [K11981; EC 2.3.2.27]
Hrs (116178644): hepatocyte growth factor-regulated tyrosine kinase substrate isoform X1 [K12182]
TSG101 (116182273): tumor susceptibility gene 101 protein [K12183]
116167269: vacuolar protein sorting-associated protein 28 homolog [K12184]
116167270: vacuolar protein sorting-associated protein 28 homolog [K12184]
Vps37B (116161134): vacuolar protein sorting-associated protein 37A [K12185]
Vsp37A (116171249): vacuolar protein sorting-associated protein 37A [K12185]
Mvb12 (116163483): multivesicular body subunit 12B [K12186]
lsn (116167736): vacuolar-sorting protein SNF8 [K12188]
Vps25 (116180565): vacuolar protein-sorting-associated protein 25 [K12189]
Vps36 (116174413): vacuolar protein-sorting-associated protein 36 [K12190]
Vps2 (116169687): charged multivesicular body protein 2a isoform X1 [K12191]
CHMP2B (116178522): charged multivesicular body protein 2b [K12192]
116168204: charged multivesicular body protein 3-like [K12193]
116175971: charged multivesicular body protein 3-like [K12193]
116182683: charged multivesicular body protein 3-like [K12193]
116169548: charged multivesicular body protein 4c-like [K12194]
116182760: charged multivesicular body protein 4c-like [K12194]
Vps20 (116176349): charged multivesicular body protein 6-A [K12195]
116159227: suppressor protein of bem1/bed5 double mutants-like [K12196]
Vps4 (116181052): vacuolar protein sorting-associated protein 4B [K12196]
Chmp1 (116172134): charged multivesicular body protein 1b [K12197]
Vps60 (116166598): charged multivesicular body protein 5 [K12198]
116159910: vacuolar protein sorting-associated protein VTA1 homolog [K12199]
116172348: vacuolar protein sorting-associated protein VTA1 homolog [K12199]
116172370: vacuolar protein sorting-associated protein VTA1 homolog [K12199]
116163603: programmed cell death 6-interacting protein-like [K12200]
116165641: programmed cell death 6-interacting protein-like [K12200]
lqf (116177661): epsin-2 [K12471]
Eps-15 (116160267): epidermal growth factor receptor substrate 15-like 1 isoform X1 [K12472]
116178886: low density lipoprotein receptor adapter protein 1-B-like isoform X1 [K12474]
Dab (116159124): protein disabled isoform X1 [K12475]
Vps45 (116174273): vacuolar protein sorting-associated protein 45 [K12479]
116178822: rab GTPase-binding effector protein 1-like isoform X1 [K12480]
116164829: rabenosyn-5-like [K12481]
116164894: rabenosyn-5-like [K12481]
116163323: RUN and FYVE domain-containing protein 2-like isoform X1 [K12482]
Past1 (116165253): EH domain-containing protein 3 [K12483]
116171288: EH domain-containing protein 3-like [K12483]
Rip11 (116165793): rab11 family-interacting protein 2 [K12484]
nuf (116174202): rab11 family-interacting protein 4 isoform X1 [K12485]
116159953: stromal membrane-associated protein 1-like [K12486]
Git (116176498): ARF GTPase-activating protein GIT2 [K12487]
Asap (116165298): arfGAP with SH3 domain, ANK repeat and PH domain-containing protein isoform X1 [K12488]
CenB1A (116175993): arf-GAP with coiled-coil, ANK repeat and PH domain-containing protein 2 [K12489]
116166778: centaurin-gamma-1A isoform X1 [K12491]
ArfGAP1 (116173626): ADP-ribosylation factor GTPase-activating protein 1 isoform X1 [K12492]
ArfGAP3 (116168321): ADP-ribosylation factor GTPase-activating protein 2 isoform X1 [K12493]
Efa6 (116163485): uncharacterized protein LOC116163485 isoform X1 [K12494]
siz (116165516): IQ motif and SEC7 domain-containing protein 1 isoform X1 [K12495]
116163287: amphiphysin-like [K12562]
116165153: myc box-dependent-interacting protein 1-like [K12562]
116182972: charged multivesicular body protein 7 [K15053]
Arp2 (116180945): actin-related protein 2 isoform X1 [K17260]
116163472: sorting nexin-2-like [K17917]
Snx3 (116163416): sorting nexin-12 [K17918]
116162688: sorting nexin-4-like isoform X1 [K17919]
Snx6 (116162800): sorting nexin-6 [K17920]
116173127: cytohesin-1-like isoform X1 [K18441]
Sec71 (116180179): brefeldin A-inhibited guanine nucleotide-exchange protein 1 [K18442]
garz (116177764): Golgi-specific brefeldin A-resistance guanine nucleotide exchange factor 1 [K18443]
wash (116165278): WASH complex subunit 1 [K18461]
FAM21 (116161738): WASH complex subunit 2 isoform X1 [K18462]
CCDC53 (116168363): WASH complex subunit 3 [K18463]
Strump (116181470): WASH complex subunit 5 [K18464]
SWIP (116165887): WASH complex subunit 4 isoform X1 [K18465]
Vps26 (116161223): vacuolar protein sorting-associated protein 26B-like [K18466]
Vps29 (116161547): vacuolar protein sorting-associated protein 29 [K18467]
Vps35 (116168335): vacuolar protein sorting-associated protein 35 isoform X1 [K18468]
Arp3 (116172053): actin-related protein 3 [K18584]
116181101: spartin [K19366]
116171026: maspardin [K19367]
Smox (116158951): mothers against decapentaplegic homolog 3 [K23605]

This pathway is Endocytosis - Photinus pyralis (common eastern firefly).
KEGG pathway ppyr04144
Class: Cellular Processes > Transport and catabolism
